Starch and sucrose metabolism in Bacillus subtilis subsp subtilis 516 BAMY 102 633920 16710904
Subsystem of AGORA2 Bacillus subtilis subsp subtilis 516 BAMY 102 633920 16710904, a genome-scale metabolic model of Bacillus subtilis subsp subtilis 516 BAMY 102 633920 16710904, version 2.01. It holds 25 reactions and 13 genes.

- 8 H2O + starch, structure 1 (1,6-{7[1,4-Glc], 4[1,4-Glc]}) => 8 D-glucose + starch, structure 2 (1,6-{2[1,4-Glc], [1,4-Glc]}) in the extracellular space. Alpha-Amylase, Extracellular (Strch1 -> Strch2), no gene assigned.
- H2O + starch, structure 2 (1,6-{2[1,4-Glc], [1,4-Glc]}) => D-glucose + Maltose in the extracellular space. Oligo-1, 6-Glucosidase (Strch2 ->Strch3), Extracellular, no gene assigned.
- glycogen, structure 2 (glycogenin-1,6-{7[1,4-Glc], 4[1,4-Glc]}) + 8 H2O => 8 D-glucose + glycogen, structure 4 (glycogenin-1,6-{2[1,4-Glc], [1,4-Glc]}) in the extracellular space. Alpha-Amylase, Extracellular (Glygn2 -> Glygn4), no gene assigned.
- glycogen, structure 4 (glycogenin-1,6-{2[1,4-Glc], [1,4-Glc]}) + H2O => D-glucose + glycogen, structure 5 (glycogenin-2[1,4-Glc]) in the extracellular space. Oligo-1, 6-Glucosidase (Glygn4 -> Glygn5), Extracellular, no gene assigned.
- glycogen, structure 5 (glycogenin-2[1,4-Glc]) + H2O => Tyr-194 of apo-glycogenin protein (primer for glycogen synthesis) + Maltose in the extracellular space. Glucoamylase, Extracellular (Glygn5 -> Malt), no gene assigned.
- cellobiose + H2O => 2 D-glucose in the cytosol. 1,4-beta-D-Glucan glucohydrolase (EC 3.2.1.21), encoded by ADB62_RS03920 or ADB62_RS12180 or ADB62_RS06665.
- H2O + alpha-Methyl-D-glucoside <=> D-glucose + methanol in the cytosol. beta-glucosidase (methyl-alpha-D-glucoside) (EC 3.2.1.21), encoded by ADB62_RS03920 or ADB62_RS06665 or ADB62_RS12180.
- H2O + beta-Methylglucoside <=> D-glucose + methanol in the cytosol. beta-glucosidase (EC 3.2.1.21), encoded by ADB62_RS03920 or ADB62_RS06665 or ADB62_RS12180.
- Maltose + phosphate <=> beta D-Glucose 1-phosphate + D-glucose in the cytosol. Maltose phosphorylase (EC 2.4.1.8), encoded by ADB62_RS05740 and unknown gene.
- phosphate + Trehalose <=> beta D-Glucose 1-phosphate + D-glucose in the cytosol. alpha,alpha-Trehalose:orthophosphate beta-D-glucosyltransferase (EC 2.4.1.64), encoded by unknown gene and ADB62_RS05740.
- Dextrin + 5 H2O => 6 D-glucose in the cytosol. Maltodextrin glucosidase (dextrin) (EC 3.2.1.20), encoded by ADB62_RS05735 or ADB62_RS04225.
- H2O + Sucrose 6-phosphate => D-Fructose + D-Glucose 6-phosphate in the cytosol. beta-fructofuranosidase (EC 3.2.1.26), no gene assigned.
- ADP alpha-D-glucoside(2-) => ADP + Glycogen + H+ in the cytosol. glycogen synthase (ADPGlc) (EC 2.4.1.21), encoded by ADB62_RS14070.
- Glycogen + phosphate => D-Glucose 1-phosphate in the cytosol. glycogen phosphorylase, encoded by ADB62_RS14065.
- CTP + D-Glucose 1-phosphate + H+ <=> CDPglucose + Diphosphate in the cytosol. Glucose-1-phosphate cytidylyltransferase (EC 2.7.7.33), encoded by ADB62_RS09060.
- H2O + Isomaltose, Brachiose => 2 D-glucose in the cytosol. Isomaltose 6-alpha-D-glucanohydrolase (EC 3.2.1.10), encoded by ADB62_RS05735 or ADB62_RS04225.
- H2O + Maltose 6-phosphate => D-Glucose 6-phosphate + D-glucose in the cytosol. maltose-6-phosphate hydrolase (EC 3.2.1.122), encoded by ADB62_RS08650.
- H2O + maltoheptaose => D-glucose + Maltohexaose in the cytosol. Maltodextrin glucosidase (maltoheptaose) (EC 3.2.1.1), encoded by ADB62_RS04225 or ADB62_RS05735.
- H2O + Maltohexaose => D-glucose + maltopentaose in the cytosol. Maltodextrin glucosidase (maltohexaose) (EC 3.2.1.1), encoded by ADB62_RS04225 or ADB62_RS05735.
- H2O + maltopentaose => D-glucose + Maltotetraose in the cytosol. Maltodextrin glucosidase (maltopentaose) (EC 3.2.1.1), encoded by ADB62_RS05735 or ADB62_RS04225.
- H2O + Maltotetraose => D-glucose + maltotriose in the cytosol. Maltodextrin glucosidase (maltotetraose) (EC 3.2.1.1), encoded by ADB62_RS04225 or ADB62_RS05735.
- H2O + maltotriose => D-glucose + Maltose in the cytosol. Maltodextrin Glucosidase (Maltotriose) (EC 3.2.1.20), encoded by ADB62_RS05735 or ADB62_RS04225.
- H2O + Maltose => 2 D-glucose in the cytosol. Alpha-Glucosidase (EC 3.2.1.20), encoded by (ADB62_RS04225 or ADB62_RS05735) or ADB62_RS08235.
- Acetyl-CoA + Maltose <=> Acetyl-maltose + CoA in the cytosol. maltose O-acetyltransferase (EC 2.3.1.79), encoded by ADB62_RS07480.
- H2O + alpha,alpha-Trehalose 6-phosphate => D-Glucose 6-phosphate + D-glucose in the cytosol. trehalose-6-phosphate hydrolase (EC 3.2.1.93), encoded by ADB62_RS08830.